Polypeptide chain elongation in Spodoptera exigua

Class: Protein biosynthesis. Proteins placed by automatic annotation (unreviewed entries).

Other members. Genes: HW555_012372 (A0A835KXZ7)
